Organism: Sorghum bicolor
Source: MapMan bin assignment (PLAZA 5.0)

Genes assigned to this bin (1):
- LOC8082407 (uncharacterized LOC8082407)

MapMan bin: Photosynthesis > photophosphorylation > cytochrome b6/f complex > assembly > assembly factor (DAC)
Identifier: 1.1.2.9.6
Parent bin: Photosynthesis > photophosphorylation > cytochrome b6/f complex > assembly
